# Phenylalanine metabolism - Pseudomonas corrugata
KEGG pathway pcg00360
Organism: Pseudomonas corrugata (Prokaryotes > Bacteria > other Gammaproteobacteria > Pseudomonas)
The steps and any description are KEGG's general ones. This genome's genes are matched to them by orthology.
Only part of this genome's gene assignments is listed here.
Class: Metabolism > Amino acid metabolism

Reactions
* 4-Hydroxy-2-oxopentanoate => Acetaldehyde. Acetaldehyde + Pyruvate <=> 4-Hydroxy-2-oxopentanoate (R00750, EC 4.1.3.39). Catalysed by 4-hydroxy 2-oxovalerate aldolase: AXG94_03745.
* 5-Carboxy-2-pentenoyl-CoA => (3S)-3-Hydroxyadipyl-CoA. 5-Carboxy-2-pentenoyl-CoA + H2O <=> (3S)-3-Hydroxyadipyl-CoA (R06942, EC 4.2.1.17). Catalysed by enoyl-CoA hydratase: AXG94_01765.
* Phenylpyruvate <=> L-Phenylalanine. L-Phenylalanine + 2-Oxoglutarate <=> Phenylpyruvate + L-Glutamate (R00694, EC 2.6.1.1, 2.6.1.57, 2.6.1.9). Catalysed by aspartate aminotransferase: AXG94_23195; histidinol-phosphate aminotransferase: AXG94_19875, AXG94_23725; aromatic-amino-acid transaminase: AXG94_06420.
* Phenylacetaldehyde <=> Phenylacetic acid. Phenylacetaldehyde + NAD+ + H2O <=> Phenylacetic acid + NADH + H+ (R02536, EC 1.2.1.39). Catalysed by phenylacetaldehyde dehydrogenase: AXG94_26595.
* 2-Phenylacetamide => Phenylacetic acid. 2-Phenylacetamide + H2O <=> Phenylacetic acid + Ammonia (R02540, EC 3.5.1.4). Catalysed by amidase: AXG94_00335, AXG94_03250, AXG94_09090.
* L-Phenylalanine => N-Acetyl-L-phenylalanine. Acetyl-CoA + L-Phenylalanine <=> CoA + N-Acetyl-L-phenylalanine (R00693, EC 2.3.1.53). Catalysed by L-phenylalanine/L-methionine N-acetyltransferase: AXG94_00860.
* Phenethylamine <=> Phenylacetaldehyde. Phenethylamine + Oxygen + H2O <=> Phenylacetaldehyde + Ammonia + Hydrogen peroxide (R02613, EC 1.4.3.4). Catalysed by monoamine oxidase: AXG94_13420.
* L-Phenylalanine => L-Tyrosine. Tetrahydrobiopterin + L-Phenylalanine + Oxygen <=> Dihydrobiopterin + L-Tyrosine + H2O (R01795, EC 1.14.16.1). Catalysed by phenylalanine-4-hydroxylase: phhA (AXG94_23205).
